cardiolipin biosynthesis II in Chlorella ohadii
Subsystem of Chlorella Ohadii GEM (fayazsoleymani/c_ohadii_GEM), a genome-scale metabolic model of Chlorella ohadii. It holds 3 reactions and 9 genes.
The model file names no subsystems; reactions are grouped by the subsystem or pathway that their identifiers have in BiGG, VMH, KEGG or MetaCyc, so a group may be only a fragment of its pathway.

1. 3-phosphohydroxypyruvate phosphatase (RXN0-6562)
   3-phosphooxypyruvate + H2O => phosphate + hydroxypyruvate  (endoplasmicReticulum)
   Genes: KAI7842979.1

2. XMP phosphohydrolase;XMP 5'-nucleotidase (XMPXAN-RXN), EC 3.1.3.5
   XMP + H2O => xanthosine + phosphate  (cytoplasm)
   Genes: KAI7836112.1 or KAI7837934.1 or KAI7841826.1 or KAI7843965.1

3. cinnamate:CoA ligase;trans-cinnamate:CoA ligase (RXN-2001)
   coenzyme A + cinnamate + ATP => AMP + cinnamoyl-CoA + diphosphate  (cytoplasm)
   Genes: KAI7843602.1 or KAI7846029.1 or KAI7840018.1 or KAI7843215.1